# Cyanoamino acid metabolism - Streptomyces formicae
KEGG pathway sfk00460
Organism: Streptomyces formicae (Prokaryotes > Bacteria > Actinomycetota > Streptomyces)
Genes are placed on KEGG's reference pathway by orthology. The organism may not use every step.
Class: Metabolism > Metabolism of other amino acids

[Reactions]
  L-Asparagine => L-Aspartate. L-Asparagine + H2O <=> L-Aspartate + Ammonia (R00485, EC 3.5.1.1). Catalysed by L-asparaginase: KY5_1004c, KY5_2200c.
  3-Cyano-L-alanine => gamma-Glutamyl-beta-cyanoalanine. 3-Cyano-L-alanine + L-Glutamate <=> gamma-Glutamyl-beta-cyanoalanine + H2O (R03970, EC 2.3.2.2). Catalysed by gamma-glutamyltranspeptidase / glutathione hydrolase: KY5_6696, KY5_6763.
  3-Aminopropiononitrile => gamma-Glutamyl-beta-aminopropiononitrile. 3-Aminopropiononitrile + L-Glutamate <=> gamma-Glutamyl-beta-aminopropiononitrile + H2O (R03971, EC 2.3.2.2). Catalysed by gamma-glutamyltranspeptidase / glutathione hydrolase: KY5_6696, KY5_6763.
  Dhurrin => (S)-4-Hydroxymandelonitrile. Dhurrin + H2O <=> (S)-4-Hydroxymandelonitrile + beta-D-Glucose (R10035, EC 3.2.1.21). Catalysed by beta-glucosidase: KY5_1020c, KY5_2472c, KY5_7011; beta-glucosidase: KY5_2646, KY5_2943, KY5_5196c.
  Glycine <=> L-Serine. 5,10-Methylenetetrahydrofolate + Glycine + H2O <=> Tetrahydrofolate + L-Serine (R00945, EC 2.1.2.1). Catalysed by glycine hydroxymethyltransferase: KY5_4936, KY5_5482, KY5_5623c.
  Prunasin => Mandelonitrile. Prunasin + H2O <=> Mandelonitrile + D-Glucose (R02558, EC 3.2.1.21). Catalysed by beta-glucosidase: KY5_1020c, KY5_2472c, KY5_7011; beta-glucosidase: KY5_2646, KY5_2943, KY5_5196c.
  Amygdalin => Prunasin. Prunasin + D-Glucose <=> Amygdalin + H2O (R02985, EC 3.2.1.21). Catalysed by beta-glucosidase: KY5_1020c, KY5_2472c, KY5_7011; beta-glucosidase: KY5_2646, KY5_2943, KY5_5196c.
  Lotaustralin => (2R)-2-Hydroxy-2-methylbutanenitrile. Lotaustralin + H2O <=> (2R)-2-Hydroxy-2-methylbutanenitrile + beta-D-Glucose (R10039, EC 3.2.1.21). Catalysed by beta-glucosidase: KY5_1020c, KY5_2472c, KY5_7011; beta-glucosidase: KY5_2646, KY5_2943, KY5_5196c.
  Linamarin => Acetone cyanohydrin. Linamarin + H2O <=> Acetone cyanohydrin + beta-D-Glucose (R10040, EC 3.2.1.21). Catalysed by beta-glucosidase: KY5_1020c, KY5_2472c, KY5_7011; beta-glucosidase: KY5_2646, KY5_2943, KY5_5196c.
